Organism: Chlamydomonas reinhardtii
Source: MapMan bin assignment (PLAZA 5.0)

Genes assigned to this bin (2):
- CHLRE_06g249950v5 (uncharacterized protein)
- CHLRE_09g400478v5 (uncharacterized protein)

MapMan bin: Multi-process regulation > phosphatidylinositol and inositol phosphate system > biosynthesis > phosphatidylinositol kinase activities > phosphatidylinositol 4-phosphate 5-kinase (PIP5K)
Identifier: 27.5.1.4.3
Parent bin: Multi-process regulation > phosphatidylinositol and inositol phosphate system > biosynthesis > phosphatidylinositol kinase activities
